# Peaxi162Scf01105g00015 targets

Organism: Petunia axillaris
Source: PlantRegMap
Method: promoter scan with the factor's binding motif, no further support

Genes with the motif in their promoter (519):
Peaxi162Scf00007g01624, Peaxi162Scf00648g00313, Peaxi162Scf00002g00389, Peaxi162Scf00050g00068, Peaxi162Scf00818g00323, Peaxi162Scf00128g00020, Peaxi162Scf00700g00040, Peaxi162Scf00003g00149, Peaxi162Scf00119g00811, Peaxi162Scf00201g00424, Peaxi162Scf00765g00215, Peaxi162Scf00009g00042, Peaxi162Scf00433g00096, Peaxi162Scf00799g00311, Peaxi162Scf00932g00218, Peaxi162Scf00213g00940, Peaxi162Scf01211g00016, Peaxi162Scf00393g00002, Peaxi162Scf00370g00066, Peaxi162Scf00104g00129, Peaxi162Scf00683g00157, Peaxi162Scf00700g00530, Peaxi162Scf00033g00086, Peaxi162Scf00109g00019, Peaxi162Scf00065g00322,
Peaxi162Scf00234g00910, Peaxi162Scf00201g00024, Peaxi162Scf00274g00075, Peaxi162Scf00182g00119, Peaxi162Scf01007g00110, Peaxi162Scf00071g00015, Peaxi162Scf00828g00019, Peaxi162Scf00818g00217, Peaxi162Scf00109g00015, Peaxi162Scf00073g02026, Peaxi162Scf00075g01610, Peaxi162Scf00064g00054, Peaxi162Scf00388g01015, Peaxi162Scf00330t00011, Peaxi162Scf00075g01414, Peaxi162Scf00585g01018, Peaxi162Scf00176g01638, Peaxi162Scf00294g00213, Peaxi162Scf00774g00001, Peaxi162Scf00919g00022, Peaxi162Scf00691g00120, Peaxi162Scf01270g00125, Peaxi162Scf00242g00118, Peaxi162Scf00781g00043, Peaxi162Scf01075g00007,
Peaxi162Scf00128g00724, Peaxi162Scf00102g00166, Peaxi162Scf00175g00121, Peaxi162Scf00891g00220, Peaxi162Scf00034g00086, Peaxi162Scf00069t00221, Peaxi162Scf00050g00632, Peaxi162Scf00171g00131, Peaxi162Scf01310g00028, Peaxi162Scf00177g00063, Peaxi162Scf00821t00041, Peaxi162Scf00349g00217, Peaxi162Scf00030g00127, Peaxi162Scf00160g01416, Peaxi162Scf00103g00031, Peaxi162Scf01058g00150, Peaxi162Scf00003g00145, Peaxi162Scf00017g00911, Peaxi162Scf00984g10021, Peaxi162Scf00536g00089, Peaxi162Scf00589g00042, Peaxi162Scf00300g00083, Peaxi162Scf00454g00327, Peaxi162Scf00088g01715, Peaxi162Scf00057g01112,
Peaxi162Scf00076g00071, Peaxi162Scf00105g01316, Peaxi162Scf00152g01021, Peaxi162Scf00029g03211, Peaxi162Scf00724g00002, Peaxi162Scf00929g00314, Peaxi162Scf00017g00243, Peaxi162Scf00152t00152, Peaxi162Scf00701g00031, Peaxi162Scf00400g00048, Peaxi162Scf01130g00215, Peaxi162Scf00284g00619, Peaxi162Scf00269g00151, Peaxi162Scf00330g01221, Peaxi162Scf00207g00131, Peaxi162Scf00225g00527, Peaxi162Scf00528g00419, Peaxi162Scf00783g00338, Peaxi162Scf01152g00021, Peaxi162Scf00451g00618, Peaxi162Scf00023g00251, Peaxi162Scf00214g01114, Peaxi162Scf00047g00729, Peaxi162Scf01208g00145, Peaxi162Scf00619g00214,
Peaxi162Scf00082g00025, Peaxi162Scf00001g00045, Peaxi162Scf00216g01425, Peaxi162Scf00043g00032, Peaxi162Scf00450g00852, Peaxi162Scf00170g01345, Peaxi162Scf00667g00615, Peaxi162Scf00360g00615, Peaxi162Scf00362g00546, Peaxi162Scf01089g00011, Peaxi162Scf00183g00069, Peaxi162Scf00451g00625, Peaxi162Scf00643g00063, Peaxi162Scf01070g00026, Peaxi162Scf00540g00518, Peaxi162Scf00001g00352, Peaxi162Scf01260g00021, Peaxi162Scf00016g02837, Peaxi162Scf00815g00117, Peaxi162Scf00253g01614, Peaxi162Scf00000g00541, Peaxi162Scf00029g03214, Peaxi162Scf00632g00416, Peaxi162Scf00002g00375, Peaxi162Scf00984g00119,
Peaxi162Scf00171g00132, Peaxi162Scf00442g00085, Peaxi162Scf00007g01118, Peaxi162Scf00485g00410, Peaxi162Scf00146g00613, Peaxi162Scf00016g00157, Peaxi162Scf00390g00218, Peaxi162Scf00844g00038, Peaxi162Scf00247g00012, Peaxi162Scf01732g00010, Peaxi162Scf00170g00076, Peaxi162Scf00207g00220, Peaxi162Scf00021t00121, Peaxi162Scf00207g01550, Peaxi162Scf00919g00048, Peaxi162Scf00408g00019, Peaxi162Scf00580g00310, Peaxi162Scf00844g00310, Peaxi162Scf00021g02415, Peaxi162Scf00022g00015, Peaxi162Scf00152g00013, Peaxi162Scf00082g00055, Peaxi162Scf00592g00001, Peaxi162Scf00408g00521, Peaxi162Scf00129g00525,
Peaxi162Scf00451g00928, Peaxi162Scf00178g01110, Peaxi162Scf00132g00037, Peaxi162Scf00058g02410, Peaxi162Scf00421g00710, Peaxi162Scf00583g00537, Peaxi162Scf00336g00036, Peaxi162Scf00267g00061, Peaxi162Scf00045g00422, Peaxi162Scf00079g00089, Peaxi162Scf00002g00082, Peaxi162Scf01009g00222, Peaxi162Scf01365g00027, Peaxi162Scf01070g00226, Peaxi162Scf00294g00032, Peaxi162Scf00038g02120, Peaxi162Scf00072g00011, Peaxi162Scf00076g01010, Peaxi162Scf00299g00320, Peaxi162Scf00133g00157, Peaxi162Scf00152g00711, Peaxi162Scf00267g00137, Peaxi162Scf00344g01910, Peaxi162Scf00024g02222, Peaxi162Scf00472g00610,
Peaxi162Scf00938g00428, Peaxi162Scf00006g00353, Peaxi162Scf00045g00129, Peaxi162Scf00700g00051, Peaxi162Scf00309g01023, Peaxi162Scf00367g00519, Peaxi162Scf00496g00003, Peaxi162Scf00684g00222, Peaxi162Scf00286g00235, Peaxi162Scf00652g00015, Peaxi162Scf01026g00268, Peaxi162Scf00613g00811, Peaxi162Scf00232g01125, Peaxi162Scf00015g00024, Peaxi162Scf00421g00416, Peaxi162Scf00016g01133, Peaxi162Scf00467g00811, Peaxi162Scf00703g00025, Peaxi162Scf00000g04013, Peaxi162Scf00258g00816, Peaxi162Scf00003g04833, Peaxi162Scf01026g00243, Peaxi162Scf00193g00730, Peaxi162Scf00023g02811, Peaxi162Scf00665g00126,
Peaxi162Scf00096g00412, Peaxi162Scf00714g00427, Peaxi162Scf01324g00212, Peaxi162Scf00553g00071, Peaxi162Scf00102t00071, Peaxi162Scf01324g00211, Peaxi162Scf01181g00013, Peaxi162Scf00483g00513, Peaxi162Scf00544g00313, Peaxi162Scf00661g00526, Peaxi162Scf00081g00274, Peaxi162Scf00592g00010, Peaxi162Scf00683g00152, Peaxi162Scf00428g00317, Peaxi162Scf01141g00031, Peaxi162Scf00271g00059, Peaxi162Scf01044g00028, Peaxi162Scf01535t00001, Peaxi162Scf00038g01732, Peaxi162Scf00578g00526, Peaxi162Scf00044g01312, Peaxi162Scf00152g00632, Peaxi162Scf00219g00158, Peaxi162Scf00574g00056, Peaxi162Scf00045g02427,
Peaxi162Scf00027g00067, Peaxi162Scf00058g00614, Peaxi162Scf00349g00002, Peaxi162Scf00280g01014, Peaxi162Scf00166g00910, Peaxi162Scf01056g00011, Peaxi162Scf00480g00032, Peaxi162Scf00404g00108, Peaxi162Scf00300g00088, Peaxi162Scf00699g00518, Peaxi162Scf00855g00029, Peaxi162Scf00480g00814, Peaxi162Scf00047g00214, Peaxi162Scf01105g00015, Peaxi162Scf00066g01519, Peaxi162Scf00421g00032, Peaxi162Scf00036g00419, Peaxi162Scf01294g00230, Peaxi162Scf00811g00441, Peaxi162Scf00165g00085, Peaxi162Scf00415g00043, Peaxi162Scf00021g01017, Peaxi162Scf00328g00089, Peaxi162Scf00126g01620, Peaxi162Scf01305g00030,
Peaxi162Scf00259g00045, Peaxi162Scf00180g00098, Peaxi162Scf00041g01738, Peaxi162Scf00269g01520, Peaxi162Scf00485g00072, Peaxi162Scf00215g00032, Peaxi162Scf00047g01629, Peaxi162Scf00263g00418, Peaxi162Scf00084g00024, Peaxi162Scf00016g00345, Peaxi162Scf00377g00077, Peaxi162Scf00915g00011, Peaxi162Scf00740t00001, Peaxi162Scf00883g01113, Peaxi162Scf00169g00036, Peaxi162Scf00643g00113, Peaxi162Scf00451g00939, Peaxi162Scf00664g00056, Peaxi162Scf00777g00049, Peaxi162Scf00706g00121, Peaxi162Scf00677g00012, Peaxi162Scf00109g00024, Peaxi162Scf00069g00093, Peaxi162Scf00160g01530, Peaxi162Scf00015g00067,
Peaxi162Scf00051g00105, Peaxi162Scf00275g00036, Peaxi162Scf00703g00231, Peaxi162Scf00445g00422, Peaxi162Scf00420g00510, Peaxi162Scf00235g00424, Peaxi162Scf00013g00304, Peaxi162Scf00592g00003, Peaxi162Scf00126g00231, Peaxi162Scf00529g00011, Peaxi162Scf00101g00099, Peaxi162Scf00714g00020, Peaxi162Scf00211g00105, Peaxi162Scf00364g10015, Peaxi162Scf00033g02822, Peaxi162Scf00074g00025, Peaxi162Scf00053g00716, Peaxi162Scf00007g01628, Peaxi162Scf00105g00116, Peaxi162Scf00592g00112, Peaxi162Scf00708g00039, Peaxi162Scf00314g00047, Peaxi162Scf00038g02341, Peaxi162Scf00179g00622, Peaxi162Scf00238t00041,
Peaxi162Scf00110g00161, Peaxi162Scf00152g01334, Peaxi162Scf00168g01522, Peaxi162Scf00436g00311, Peaxi162Scf00309g00510, Peaxi162Scf00658g00842, Peaxi162Scf00245g01014, Peaxi162Scf00004g04011, Peaxi162Scf00679g00213, Peaxi162Scf00884g00011, Peaxi162Scf00402g00511, Peaxi162Scf00066g01136, Peaxi162Scf00058g00012, Peaxi162Scf01004g00211, Peaxi162Scf01023g00111, Peaxi162Scf00325g00711, Peaxi162Scf00041g10112, Peaxi162Scf01010g00216, Peaxi162Scf00076g00028, Peaxi162Scf00471g00018, Peaxi162Scf01205g00173, Peaxi162Scf00562g00002, Peaxi162Scf00045g00413, Peaxi162Scf00770g00073, Peaxi162Scf00255g01213,
Peaxi162Scf00034g00145, Peaxi162Scf00357g00729, Peaxi162Scf01217g00013, Peaxi162Scf00818g00048, Peaxi162Scf00045g01332, Peaxi162Scf00079g02430, Peaxi162Scf00538g00519, Peaxi162Scf01780g00003, Peaxi162Scf01302g00028, Peaxi162Scf00363g00327, Peaxi162Scf00016g01030, Peaxi162Scf00272g00826, Peaxi162Scf00171g01018, Peaxi162Scf00001t00051, Peaxi162Scf00207g01356, Peaxi162Scf00522g00115, Peaxi162Scf00048g00136, Peaxi162Scf01013g00025, Peaxi162Scf00657g00511, Peaxi162Scf00281g00042, Peaxi162Scf00109g00031, Peaxi162Scf01113g00013, Peaxi162Scf00998g00029, Peaxi162Scf00282g00013, Peaxi162Scf00057g00027,
Peaxi162Scf00095g00111, Peaxi162Scf00007g00283, Peaxi162Scf00323t00012, Peaxi162Scf00679g00002, Peaxi162Scf00300g00087, Peaxi162Scf00179g00534, Peaxi162Scf00709g00320, Peaxi162Scf00153g00079, Peaxi162Scf00442g00083, Peaxi162Scf00401g00037, Peaxi162Scf00456g00212, Peaxi162Scf01514g00003, Peaxi162Scf00713g00213, Peaxi162Scf00499g00043, Peaxi162Scf00176g01635, Peaxi162Scf01390g00031, Peaxi162Scf00585g00318, Peaxi162Scf00626g00013, Peaxi162Scf00436g00113, Peaxi162Scf00428g00117, Peaxi162Scf00363g00519, Peaxi162Scf00059g00317, Peaxi162Scf01149g00213, Peaxi162Scf00628g00053, Peaxi162Scf00002g00215,
Peaxi162Scf00071g00831, Peaxi162Scf00027g00016, Peaxi162Scf00443g00058, Peaxi162Scf00120g00014, Peaxi162Scf00253g00133, Peaxi162Scf01134g00003, Peaxi162Scf00115g00059, Peaxi162Scf00701g00515, Peaxi162Scf00097g01218, Peaxi162Scf01023g00009, Peaxi162Scf00186g01211, Peaxi162Scf00174g10025, Peaxi162Scf00468g00719, Peaxi162Scf00437g00069, Peaxi162Scf00123g00069, Peaxi162Scf00592g00443, Peaxi162Scf00309g00413, Peaxi162Scf00067g00055, Peaxi162Scf00117g00116, Peaxi162Scf00472g00823, Peaxi162Scf00362g00848, Peaxi162Scf00021g00921, Peaxi162Scf00115g01316, Peaxi162Scf00347g01022, Peaxi162Scf00059g00918,
Peaxi162Scf00682g00114, Peaxi162Scf00044g01217, Peaxi162Scf01105g00008, Peaxi162Scf00382g00052, Peaxi162Scf00015g00521, Peaxi162Scf00187g01311, Peaxi162Scf00017g02226, Peaxi162Scf00362g01132, Peaxi162Scf00528g00015, Peaxi162Scf00183g01416, Peaxi162Scf00493g00414, Peaxi162Scf00245g00112, Peaxi162Scf00141g00214, Peaxi162Scf02157g00002, Peaxi162Scf00073g00134, Peaxi162Scf00478g00110, Peaxi162Scf00192g00216, Peaxi162Scf00078g01421, Peaxi162Scf00658g00067, Peaxi162Scf00014g01819, Peaxi162Scf00248g01414, Peaxi162Scf00469g00724, Peaxi162Scf01447g00022, Peaxi162Scf00997g00111, Peaxi162Scf00274g00853,
Peaxi162Scf00025g03226, Peaxi162Scf01090g10011, Peaxi162Scf00213g00093, Peaxi162Scf00006g00386, Peaxi162Scf00078g00338, Peaxi162Scf01055g00214, Peaxi162Scf00195g01014, Peaxi162Scf00053g01412, Peaxi162Scf00218g00096, Peaxi162Scf00337g00112, Peaxi162Scf00608g00210, Peaxi162Scf00406g00137, Peaxi162Scf00538g00615, Peaxi162Scf00009g01815, Peaxi162Scf00672g00082, Peaxi162Scf00262g01517, Peaxi162Scf00002g02412, Peaxi162Scf00614g00078, Peaxi162Scf00684g00554, Peaxi162Scf00318g00918, Peaxi162Scf00016g02736, Peaxi162Scf00003g01410, Peaxi162Scf00003g03547, Peaxi162Scf00286g00236, Peaxi162Scf08173g00001,
Peaxi162Scf00050g00131, Peaxi162Scf00002g01511, Peaxi162Scf00747g00121, Peaxi162Scf00560g00216, Peaxi162Scf00196g00053, Peaxi162Scf00484g00018, Peaxi162Scf00002g00374, Peaxi162Scf00390g00049, Peaxi162Scf00016t00151, Peaxi162Scf00192g00086, Peaxi162Scf00015g10126, Peaxi162Scf00362g00256, Peaxi162Scf00396g01316, Peaxi162Scf00025g02910, Peaxi162Scf00570g00076, Peaxi162Scf00507g00007, Peaxi162Scf01070g00017, Peaxi162Scf00225g00024, Peaxi162Scf00373g00823, Peaxi162Scf00531g00038, Peaxi162Scf01110g00031, Peaxi162Scf00098g00147, Peaxi162Scf00307g00104, Peaxi162Scf00335g00067, Peaxi162Scf00102g00717,
Peaxi162Scf00993g00016, Peaxi162Scf00231g00244, Peaxi162Scf00062g00313, Peaxi162Scf01061g00133, Peaxi162Scf00654g00610, Peaxi162Scf00131g00209, Peaxi162Scf00064g00205, Peaxi162Scf00023g00142, Peaxi162Scf00363g00826, Peaxi162Scf00117g00114, Peaxi162Scf00020g01228, Peaxi162Scf00121g02449, Peaxi162Scf01211g00143, Peaxi162Scf00129g00515, Peaxi162Scf00233g00911, Peaxi162Scf00126g01621, Peaxi162Scf00102g00164, Peaxi162Scf00589g00044, Peaxi162Scf00203g00910, Peaxi162Scf00294g00211, Peaxi162Scf00003g03416, Peaxi162Scf00296t00131, Peaxi162Scf01343g10012, Peaxi162Scf00072g00012, Peaxi162Scf00953g00417,
Peaxi162Scf00734g00059, Peaxi162Scf00296g01317, Peaxi162Scf00047g00103, Peaxi162Scf00363g00329, Peaxi162Scf00120g00111, Peaxi162Scf00099g00076, Peaxi162Scf00406g00051, Peaxi162Scf00175g00113, Peaxi162Scf00265g00091, Peaxi162Scf00164g00011, Peaxi162Scf00031g00201, Peaxi162Scf00373g00410, Peaxi162Scf00164g00215, Peaxi162Scf00308g00051, Peaxi162Scf01070g00222, Peaxi162Scf00160g01756, Peaxi162Scf00745g00849, Peaxi162Scf00069g02134, Peaxi162Scf00458g00318
